Pathway: Hippo signaling pathway - fly - Leptopilina boulardi
KEGG pathway lbd04391
Organism: Leptopilina boulardi (Eukaryotes > Animals > Insects > Hymenoptera)
The steps and any description are KEGG's general ones. This genome's genes are matched to them by orthology.
Only part of this genome's gene assignments is listed here.
Class: Environmental Information Processing > Signal transduction

Interactions and regulation (reference wiring, genes placed by orthology):
* ds binds ft.
* ft indirectly inhibits dachs.
* dachs inhibits wts.
* wts inhibits yki by phosphorylation.
* ed binds ed.
* ed binds Arp1 group (Arp1, 127289311 [ACTB_G1], 127289312 [ACTB_G1], 127289313 [ACTB_G1]).
* Arp1 group indirectly inhibits wts.
* 127289888 [CSNK1E] activates ft by phosphorylation.
* lft activates ft.
* l(2)gl inhibits aPKC.
* aPKC indirectly activates Rassf.
* Rassf inhibits hpo.
* hpo activates wts and mats by phosphorylation.
* app indirectly activates dachs.
* bsk indirectly inhibits wts.
* Mer binds kibra.
* Mer activates 127281209 [SAV1].
* kibra activates 127281209 [SAV1].
* The complex of yki + scalloped induces expression of CycE, kibra, crb, wg and vn.
* crb binds crb.
* jub inhibits 127281209 [SAV1] and wts.
* l(2)gl indirectly inhibits yki.

Genes:
* wg (127279810): wingless-type MMTV integration site family, member 1 [K03209]
* Pp2A-29B (127283971): serine/threonine-protein phosphatase 2A 65 kDa regulatory subunit A alpha isoform [K03456]
* tws (127280847): serine/threonine-protein phosphatase 2A 55 kDa regulatory subunit B alpha isoform isoform X1 [K04354]
* mts (127285179): serine/threonine-protein phosphatase 2A catalytic subunit alpha isoform [K04382; EC 3.1.3.16]
* hpo (127278527): serine/threonine-protein kinase 3 isoform X1 [K04412]
* bsk (127277244): stress-activated protein kinase JNK isoform X1 [K04440; EC 2.7.11.24]
* Mad (127278050): mothers against decapentaplegic homolog 1 [K04676]
* Arp1 (127282007): actin-5C [K05692]
* 127289311: actin, muscle-like [K05692]
* 127289312: actin, muscle [K05692]
* 127289313: actin, muscle-like [K05692]
* aPKC (127283566): atypical protein kinase C isoform X1 [K06069; EC 2.7.11.13]
* 127283756: MAGUK p55 subfamily member 5 [K06091]
* par-6 (127289547): partitioning defective 6 homolog gamma [K06093]
* l(2)gl (127290132): lethal(2) giant larvae protein [K06094]
* CycE (127283248): G1\/S-specific cyclin-E1 [K06626]
* 14-3-3epsilon (127289718): 14-3-3 protein epsilon [K06630]
* mats (127287120): MOB kinase activator 1 [K06685]
* wts (127287167): serine/threonine-protein kinase Warts [K08791; EC 2.7.11.1]
* 127289888: uncharacterized protein LOC127289888 [K08960; EC 2.7.11.1]
* scalloped (127289250): protein scalloped isoform X1 [K09448]
* Rassf (127283983): Ras association domain-containing protein 2/4 [K09851]
* dlg1 (127278266): disks large homolog 4 isoform X1 [K12076]
* 14-3-3zeta (127283176): 14-3-3 protein beta/theta/zeta [K16197]
* ds (127278257): protocadherin-16/23 [K16507]
* ft (127284632): protocadherin Fat 4 [K16669]
* hth (127282118): homeobox protein homothorax isoform X1 [K16672]
* lft (127283461): LIX1-like protein [K16673]
* app (127291566): palmitoyltransferase ZDHHC14/18 [K16675; EC 2.3.1.225]
* Zyx (127287788): lipoma-prefererred partner [K16676]
* dachs (127290235): dachs [K16677]
* ed (127281570): echinoid [K16680]
* crb (127279994): protein crumbs [K16681]
* jub (127279799): LIM domain-containing protein jub [K16682]
* Mer (127281376): merlin [K16684]
* kibra (127279558): protein KIBRA [K16685]
* 127281209: scaffold protein salvador [K16686]
* yki (127278530): transcriptional coactivator YAP1 [K16687]
* vn (127285722): protein vein [K16690]
* Dlg5 (127277282): discs large protein 5 [K24050]
